Selenocompound metabolism in unclassified Prevotellaceae (metagenomic species pangenome msp_0495)
Subsystem of Gut microbiome atlas model msp_0495, a genome-scale metabolic model of unclassified Prevotellaceae (metagenomic species pangenome msp_0495). It holds 3 reactions.
The model file names no subsystems; reactions are grouped by the subsystem or pathway that their identifiers have in BiGG, VMH, KEGG or MetaCyc, so a group may be only a fragment of its pathway.

1. ATP:sulfate adenylyltransferase, EC 2.7.7.4
   ATP + Selenate <-> PPi + Adenylylselenate  (cytosol)

2. Selenocystathionine L-homocysteine-lyase (deaminating), EC 4.4.1.8
   H2O + Selenocystathionine -> NH3 + Pyruvate + Selenohomocysteine  (cytosol)

3. Hydrogen selenide:NADP+ oxidoreductase, EC 1.8.1.-
   3 NADPH + 3 H+ + Selenite -> 3 H2O + 3 NADP + Selenide  (cytosol)